Proline degradation

Organism: Triticum spelta subsp. spelta
Source: Plant Reactome R-TSP-1119337; GO: L-proline catabolic process (GO:0006562)

Inferred computationally, by protein orthology, from the curated rice pathway; names of forms and residue numbers follow that pathway's proteins.

Parent pathway: Amino acid catabolism

Steps in order:

1. Proline dehydrogenase
Inputs: FAD + L-Pro
Outputs: FADH2 + 1PYR-5COOH
Compartment: mitochondrial matrix
Catalysed by: Homologues of Proline dehydrogenase, proline dehydrogenase activity (EC 1.5.5.2)
Where:
  L-Pro = L-proline zwitterion
  1PYR-5COOH = (S)-1-pyrroline-5-carboxylate
  Homologues of Proline dehydrogenase = any of TraesTSP1A01G232700, TraesTSP1B01G236000, TraesTSP1D01G236200
Next: step 2

2. 1-pyrroline-5-carboxylate dehydrogenase
Inputs: H2O + 1PYR-5COOH [mitochondrial matrix] + NAD+ [mitochondrial matrix]
Outputs: NADH [mitochondrial matrix] + L-Glu [mitochondrial matrix]
Catalysed by: Aldehyde dehydrogenase [mitochondrial matrix], L-glutamate gamma-semialdehyde dehydrogenase (NAD+) activity (EC 1.2.1.88)
Where:
  L-Glu = L-glutamate(1-)
  Aldehyde dehydrogenase = any of Homologues of Aldehyde dehydrogenase, Homologues of Succinate-semialdehyde dehydrogenase
  Homologues of Aldehyde dehydrogenase = any of TraesTSP5D01G235800, TraesTSP5B01G229200, TraesTSP5A01G222800
  Homologues of Succinate-semialdehyde dehydrogenase = any of TraesTSP6D01G153300, TraesTSP6A01G128800, TraesTSP6B01G199100

Genes (9): TraesTSP1A01G232700, TraesTSP1B01G236000, TraesTSP1D01G236200, TraesTSP5A01G222800, TraesTSP5B01G229200, TraesTSP5D01G235800, TraesTSP6A01G128800, TraesTSP6B01G199100, TraesTSP6D01G153300